L-valine biosynthesis in Carboxydothermus hydrogenoformans Z-2901

Class: Amino-acid biosynthesis. Proteins placed by automatic annotation (unreviewed entries).

Sub-pathway: L-valine from pyruvate
Step 1 of 4: acetolactate synthase (EC 2.2.1.6). Genes: ilvN2 (CHY_1594, Q3ABR2), ilvB2 (CHY_0520, Q3AEQ6), ilvN1 (CHY_0518, Q3AEQ8), ilvB1 (CHY_0517, Q3AEQ9)
  2 pyruvate + H(+) = (2S)-2-acetolactate + CO2 [RHEA:25249]
Step 4 of 4: branched-chain-amino-acid transaminase (EC 2.6.1.42). Genes: ilvE (CHY_0515, Q3AER1)
  L-isoleucine + 2-oxoglutarate = (S)-3-methyl-2-oxopentanoate + L-glutamate [RHEA:24801]
  L-valine + 2-oxoglutarate = 3-methyl-2-oxobutanoate + L-glutamate [RHEA:24813]
  L-leucine + 2-oxoglutarate = 4-methyl-2-oxopentanoate + L-glutamate [RHEA:18321]
